A KEGG organism pathway
Organism: Hydra vulgaris (swiftwater hydra) (Eukaryotes > Animals > other Eumetazoa > Cnidarians)
Derived from the reference map by orthology, which does not show that the pathway is active here.

Genes:
- LOC100201430 (100201430): NPC intracellular cholesterol transporter 1 isoform X1 [K12385]
- LOC100202645 (100202645): NPC intracellular cholesterol transporter 1 isoform X1 [K12385]
- LOC100204034 (100204034): hemicentin-1 isoform X1 [K06491]
- LOC101240653 (101240653): tumor necrosis factor receptor superfamily member 16-like precursor [K02583]

The pathway described above: Virion - Ebolavirus, Lyssavirus and Morbillivirus - Hydra vulgaris (swiftwater hydra)
KEGG pathway hmg03265
Class: Genetic Information Processing > Information processing in viruses
